Riboflavin biosynthesis in Aliivibrio fischeri ES114

Class: Cofactor biosynthesis. Proteins placed by automatic annotation (unreviewed entries).

Sub-pathway: 2-hydroxy-3-oxobutyl phosphate from D-ribulose 5-phosphate
Step 1 of 1: 3,4-dihydroxy-2-butanone-4-phosphate synthase (EC 4.1.99.12). Genes: ribB (VF_0702, Q5E6Z9)
  D-ribulose 5-phosphate = (2S)-2-hydroxy-3-oxobutyl phosphate + formate + H(+) [RHEA:18457]

Sub-pathway: 5-amino-6-(D-ribitylamino)uracil from GTP
Step 2 of 4: diaminohydroxyphosphoribosylaminopyrimidine deaminase (EC 3.5.4.26); 5-amino-6-(5-phosphoribosylamino)uracil reductase (EC 1.1.1.193). Genes: ribD (VF_0700, Q5E701)
  2,5-diamino-6-hydroxy-4-(5-phosphoribosylamino)-pyrimidine + H2O + H(+) = 5-amino-6-(5-phospho-D-ribosylamino)uracil + NH4(+) [RHEA:21868]
  5-amino-6-(5-phospho-D-ribitylamino)uracil + NADP(+) = 5-amino-6-(5-phospho-D-ribosylamino)uracil + NADPH + H(+) [RHEA:17845]
